Pathway: Vitamin B6 metabolism - Limnobacter profundi
KEGG pathway limn00750
Organism: Limnobacter profundi (Prokaryotes > Bacteria > Betaproteobacteria > Limnobacter)
Genes are placed on KEGG's reference pathway by orthology. The organism may not use every step.
Class: Metabolism > Metabolism of cofactors and vitamins

Pyridoxal phosphate biosynthesis, erythrose-4P => pyridoxal-P (module M00124, partly present)
Step 1: D-Erythrose 4-phosphate <=> 4-Phospho-D-erythronate. Reaction R01825. No gene is listed for this step.
Step 2: 4-Phospho-D-erythronate <=> 2-Oxo-3-hydroxy-4-phosphobutanoate. Reaction R04210. No gene is listed for this step.
Step 3: 2-Oxo-3-hydroxy-4-phosphobutanoate <=> O-Phospho-4-hydroxy-L-threonine. O-Phospho-4-hydroxy-L-threonine + 2-Oxoglutarate <=> 2-Oxo-3-hydroxy-4-phosphobutanoate + L-Glutamate (R05085, EC 2.6.1.52). Catalysed by phosphoserine aminotransferase: serC (HKT17_11135).
Step 4: O-Phospho-4-hydroxy-L-threonine => 2-Amino-3-oxo-4-phosphonooxybutyrate. O-Phospho-4-hydroxy-L-threonine + NAD+ <=> 2-Amino-3-oxo-4-phosphonooxybutyrate + NADH + H+ (R05681, EC 1.1.1.262). Catalysed by 4-hydroxythreonine-4-phosphate dehydrogenase: pdxA (HKT17_12075).
Step 5: 2-Amino-3-oxo-4-phosphonooxybutyrate => 3-Amino-2-oxopropyl phosphate. 2-Amino-3-oxo-4-phosphonooxybutyrate <=> 3-Amino-2-oxopropyl phosphate + CO2 (R07406, EC 1.1.1.262). Catalysed by 4-hydroxythreonine-4-phosphate dehydrogenase: pdxA.
Step 6: 3-Amino-2-oxopropyl phosphate => Pyridoxine phosphate. 3-Amino-2-oxopropyl phosphate + 1-Deoxy-D-xylulose 5-phosphate <=> Pyridoxine phosphate + Orthophosphate + 2 H2O (R05838, EC 2.6.99.2). Catalysed by pyridoxine 5-phosphate synthase: HKT17_07355.
Step 7: Pyridoxine phosphate => Pyridoxal phosphate. Pyridoxine phosphate + Oxygen <=> Hydrogen peroxide + Pyridoxal phosphate (R00278, EC 1.4.3.5). Catalysed by pyridoxamine 5'-phosphate oxidase: HKT17_05270, pdxH (HKT17_12500).

Further reactions
  O-Phospho-4-hydroxy-L-threonine => 4-Hydroxy-L-threonine. O-Phospho-4-hydroxy-L-threonine + H2O <=> 4-Hydroxy-L-threonine + Orthophosphate (R05086, EC 4.2.3.1). Catalysed by threonine synthase: HKT17_06275.
  Pyridoxine <=> Pyridoxal. Pyridoxine + Oxygen <=> Pyridoxal + Hydrogen peroxide (R01711, EC 1.4.3.5). Catalysed by pyridoxamine 5'-phosphate oxidase: HKT17_05270, pdxH.
  Pyridoxamine phosphate => Pyridoxal phosphate. Pyridoxamine phosphate + H2O + Oxygen <=> Pyridoxal phosphate + Ammonia + Hydrogen peroxide (R00277, EC 1.4.3.5). Catalysed by pyridoxamine 5'-phosphate oxidase: HKT17_05270, pdxH.
  Pyridoxamine <=> Pyridoxal. Pyridoxamine + H2O + Oxygen <=> Pyridoxal + Ammonia + Hydrogen peroxide (R01710, EC 1.4.3.5). Catalysed by pyridoxamine 5'-phosphate oxidase: HKT17_05270, pdxH.
